Organism: Trichosporon asahii var. asahii CBS 8904. Proteins placed by automatic annotation (unreviewed entries).

Sub-pathway: CO(2) and NH(3) from urea (urease route)
Step 1 of 1: urease (EC 3.5.1.5). Genes: A1Q2_01327 (K1VUV9)
  urea + 2 H2O + H(+) = hydrogencarbonate + 2 NH4(+) [RHEA:20557]

Pathway: urea degradation (nitrogen metabolism) in Trichosporon asahii var. asahii CBS 8904.
